Transport, extracellular in Paenibacillus sp JDR 2 (part 1 of 2)
Subsystem of AGORA2 Paenibacillus sp JDR 2, a genome-scale metabolic model of Paenibacillus sp JDR 2, version 2.01. It holds 160 reactions and 230 genes.
Reactions are grouped by the subsystem they have in other AGORA2 strains.

1. meso-2,6-Diaminoheptanedioate transport via proton symport, reversible
   meso-2,6-Diaminoheptanedioate [extracellular] + H+ [extracellular] <=> meso-2,6-Diaminoheptanedioate [cytoplasm] + H+ [cytoplasm]

2. 5-Fluorouracil transport via Faciliated Diffusion
   5-Fluorouracil [extracellular] <=> 5-Fluorouracil [cytoplasm]

3. Acetaldehyde Reversible Transport
   Acetaldehyde [extracellular] <=> Acetaldehyde [cytoplasm]

4. N-Acetyl-D-glucosamine transport via PEP:Pyr PTS, EC 2.7.1.69
   N-acetyl-D-glucosamine [extracellular] + Phosphoenolpyruvate [cytoplasm] => N-acetyl-D-glucosamine 6-phosphate(2-) [cytoplasm] + Pyruvate [cytoplasm]
   Genes: unknown gene and (PJDR2_RS10275 or PJDR2_RS19165) and (PJDR2_RS19165 or PJDR2_RS10275) and (PJDR2_RS19160 or PJDR2_RS10265 or PJDR2_RS31285)

5. acetate transporter
   Acetate [extracellular] <=> Acetate [cytoplasm]

6. Adenosylcobalamin transport via ABC system
   Adenosylcobalamin [extracellular] + ATP [cytoplasm] + H2O [cytoplasm] => Adenosylcobalamin [cytoplasm] + ADP [cytoplasm] + H+ [cytoplasm] + phosphate [cytoplasm]
   Genes: PJDR2_RS16925 and unknown gene and PJDR2_RS16920

7. L-alanyl-L-aspartate transport via ABC system
   L-alanyl-L-aspartate [extracellular] + ATP [cytoplasm] + H2O [cytoplasm] => ADP [cytoplasm] + L-alanyl-L-aspartate [cytoplasm] + H+ [cytoplasm] + phosphate [cytoplasm]
   Genes: PJDR2_RS01480 or PJDR2_RS18740 or PJDR2_RS29335 or PJDR2_RS20915 or PJDR2_RS26225 or PJDR2_RS24250 or PJDR2_RS18750 or PJDR2_RS29345 or PJDR2_RS01490 or PJDR2_RS20925 or PJDR2_RS29340 or PJDR2_RS18745 or PJDR2_RS24255 or PJDR2_RS01485 or PJDR2_RS26240 or PJDR2_RS03895 or PJDR2_RS15195 or PJDR2_RS18760 or PJDR2_RS01500 or PJDR2_RS29355 or PJDR2_RS24270

8. L-alanyl-L-glutamine transport via ABC system
   L-alanyl-L-glutamine [extracellular] + ATP [cytoplasm] + H2O [cytoplasm] => ADP [cytoplasm] + L-alanyl-L-glutamine [cytoplasm] + H+ [cytoplasm] + phosphate [cytoplasm]
   Genes: PJDR2_RS24250 or PJDR2_RS26225 or PJDR2_RS20915 or PJDR2_RS29335 or PJDR2_RS18740 or PJDR2_RS01480 or PJDR2_RS18750 or PJDR2_RS29345 or PJDR2_RS20925 or PJDR2_RS01490 or PJDR2_RS01485 or PJDR2_RS24255 or PJDR2_RS18745 or PJDR2_RS29340 or PJDR2_RS26240 or PJDR2_RS01500 or PJDR2_RS24270 or PJDR2_RS29355 or PJDR2_RS03895 or PJDR2_RS15195 or PJDR2_RS18760

9. L-alanyl-L-glutamate transport via ABC system
   L-alanyl-L-glutamate [extracellular] + ATP [cytoplasm] + H2O [cytoplasm] => ADP [cytoplasm] + L-alanyl-L-glutamate [cytoplasm] + H+ [cytoplasm] + phosphate [cytoplasm]
   Genes: PJDR2_RS26225 or PJDR2_RS20915 or PJDR2_RS29335 or PJDR2_RS24250 or PJDR2_RS18740 or PJDR2_RS01480 or PJDR2_RS18750 or PJDR2_RS01490 or PJDR2_RS20925 or PJDR2_RS29345 or PJDR2_RS29340 or PJDR2_RS01485 or PJDR2_RS18745 or PJDR2_RS24255 or PJDR2_RS26240 or PJDR2_RS29355 or PJDR2_RS24270 or PJDR2_RS01500 or PJDR2_RS18760 or PJDR2_RS03895 or PJDR2_RS15195

10. L-alanylglycine transport via ABC system
   L-alanylglycine [extracellular] + ATP [cytoplasm] + H2O [cytoplasm] => ADP [cytoplasm] + L-alanylglycine [cytoplasm] + H+ [cytoplasm] + phosphate [cytoplasm]
   Genes: PJDR2_RS18740 or PJDR2_RS01480 or PJDR2_RS24250 or PJDR2_RS20915 or PJDR2_RS26225 or PJDR2_RS29335 or PJDR2_RS01490 or PJDR2_RS20925 or PJDR2_RS29345 or PJDR2_RS18750 or PJDR2_RS29340 or PJDR2_RS18745 or PJDR2_RS24255 or PJDR2_RS01485 or PJDR2_RS26240 or PJDR2_RS01500 or PJDR2_RS24270 or PJDR2_RS29355 or PJDR2_RS15195 or PJDR2_RS03895 or PJDR2_RS18760

11. L-alanyl-L-histidine transport via ABC system
   L-alanyl-L-histidine [extracellular] + ATP [cytoplasm] + H2O [cytoplasm] => ADP [cytoplasm] + L-alanyl-L-histidine [cytoplasm] + H+ [cytoplasm] + phosphate [cytoplasm]
   Genes: PJDR2_RS24250 or PJDR2_RS26225 or PJDR2_RS20915 or PJDR2_RS29335 or PJDR2_RS18740 or PJDR2_RS01480 or PJDR2_RS01490 or PJDR2_RS20925 or PJDR2_RS29345 or PJDR2_RS18750 or PJDR2_RS29340 or PJDR2_RS24255 or PJDR2_RS18745 or PJDR2_RS01485 or PJDR2_RS26240 or PJDR2_RS24270 or PJDR2_RS29355 or PJDR2_RS01500 or PJDR2_RS18760 or PJDR2_RS15195 or PJDR2_RS03895

12. L-alanyl-L-leucine transport via ABC system
   L-alanyl-L-leucine [extracellular] + ATP [cytoplasm] + H2O [cytoplasm] => ADP [cytoplasm] + L-alanyl-L-leucine [cytoplasm] + H+ [cytoplasm] + phosphate [cytoplasm]
   Genes: PJDR2_RS24250 or PJDR2_RS29335 or PJDR2_RS26225 or PJDR2_RS20915 or PJDR2_RS18740 or PJDR2_RS01480 or PJDR2_RS20925 or PJDR2_RS01490 or PJDR2_RS29345 or PJDR2_RS18750 or PJDR2_RS01485 or PJDR2_RS18745 or PJDR2_RS24255 or PJDR2_RS29340 or PJDR2_RS26240 or PJDR2_RS01500 or PJDR2_RS24270 or PJDR2_RS29355 or PJDR2_RS15195 or PJDR2_RS03895 or PJDR2_RS18760

13. L-alanyl-L-threonine transport via ABC system
   L-alanyl-L-threonine [extracellular] + ATP [cytoplasm] + H2O [cytoplasm] => ADP [cytoplasm] + L-alanyl-L-threonine [cytoplasm] + H+ [cytoplasm] + phosphate [cytoplasm]
   Genes: PJDR2_RS29335 or PJDR2_RS20915 or PJDR2_RS26225 or PJDR2_RS24250 or PJDR2_RS01480 or PJDR2_RS18740 or PJDR2_RS18750 or PJDR2_RS20925 or PJDR2_RS01490 or PJDR2_RS29345 or PJDR2_RS24255 or PJDR2_RS18745 or PJDR2_RS01485 or PJDR2_RS29340 or PJDR2_RS26240 or PJDR2_RS03895 or PJDR2_RS15195 or PJDR2_RS18760 or PJDR2_RS01500 or PJDR2_RS29355 or PJDR2_RS24270

14. arbutin transport via PEP:Pyr PTS
   Arbutin [extracellular] + Phosphoenolpyruvate [cytoplasm] => Arbutin 6-phosphate [cytoplasm] + Pyruvate [cytoplasm]
   Genes: PJDR2_RS10280 and PJDR2_RS10280 and unknown gene and PJDR2_RS10280 and (PJDR2_RS10265 or PJDR2_RS31285 or PJDR2_RS19160)

15. L-arabinose transport via ABC system, EC 3.6.3.17
   L-arabinose [extracellular] + ATP [cytoplasm] + H2O [cytoplasm] => ADP [cytoplasm] + L-arabinose [cytoplasm] + H+ [cytoplasm] + phosphate [cytoplasm]
   Genes: ((PJDR2_RS01120 or PJDR2_RS04745 or PJDR2_RS27200 or PJDR2_RS10325 or PJDR2_RS18650 or PJDR2_RS20800 or PJDR2_RS04660 or PJDR2_RS25350 or PJDR2_RS28015 or PJDR2_RS04960 or PJDR2_RS18310 or PJDR2_RS23815 or PJDR2_RS13010 or PJDR2_RS19320 or PJDR2_RS04675 or PJDR2_RS27645 or PJDR2_RS02525) and (PJDR2_RS02515 or PJDR2_RS04755 or PJDR2_RS25360 or PJDR2_RS04345 or PJDR2_RS13000 or PJDR2_RS20545 or PJDR2_RS10335 or PJDR2_RS23390 or PJDR2_RS28010 or PJDR2_RS27195) and (PJDR2_RS23385 or PJDR2_RS28005 or PJDR2_RS18300 or PJDR2_RS04670 or PJDR2_RS20540 or PJDR2_RS10330 or PJDR2_RS31385 or PJDR2_RS01130 or PJDR2_RS13005)) or PJDR2_RS00855 or PJDR2_RS03455 or PJDR2_RS03460 or (PJDR2_RS23645 and PJDR2_RS03555 and unknown gene) or PJDR2_RS03465 or PJDR2_RS05060

16. L-arabinose transport via proton symport
   L-arabinose [extracellular] + H+ [extracellular] <=> L-arabinose [cytoplasm] + H+ [cytoplasm]
   Genes: PJDR2_RS06995

17. arsenobetaine transport in via ABC system
   Arsenobetaine [extracellular] + ATP [cytoplasm] + H2O [cytoplasm] => ADP [cytoplasm] + Arsenobetaine [cytoplasm] + H+ [cytoplasm] + phosphate [cytoplasm]
   Genes: PJDR2_RS22660 and PJDR2_RS22670 and PJDR2_RS22665

18. L-asparagine reversible transport via proton symport
   L-asparagine [extracellular] + H+ [extracellular] <=> L-asparagine [cytoplasm] + H+ [cytoplasm]

19. arsenite transport via diffusion
   arsenite [extracellular] <=> arsenite [cytoplasm]
   Genes: PJDR2_RS11135 or PJDR2_RS12050

20. Arsenate transport via permease
   arsenate [extracellular] <=> arsenate [cytoplasm]
   Genes: PJDR2_RS11135 or PJDR2_RS12050

21. butanesulfonate transport via ABC system
   ATP [cytoplasm] + butanesulfonate [extracellular] + H2O [cytoplasm] => ADP [cytoplasm] + butanesulfonate [cytoplasm] + H+ [cytoplasm] + phosphate [cytoplasm]
   Genes: (PJDR2_RS03935 or PJDR2_RS32790 or PJDR2_RS27440) and (PJDR2_RS03915 or PJDR2_RS31110 or PJDR2_RS24775) and (PJDR2_RS32785 or PJDR2_RS03920 or PJDR2_RS31095 or PJDR2_RS27460 or PJDR2_RS27455)

22. Benzamide transport via proton symport
   Benzamide [extracellular] + H+ [extracellular] <=> Benzamide [cytoplasm] + H+ [cytoplasm]

23. beta-glucuronidase reaction product export Benzoate
   benzoate [cytoplasm] => benzoate [extracellular]

24. Calcium transport via proton antiport, irreversible
   calcium(2+) [extracellular] + H+ [cytoplasm] => calcium(2+) [cytoplasm] + H+ [extracellular]
   Genes: PJDR2_RS19065

25. Cob(1)alamin transport via ABC system, EC 3.6.3.33
   ATP [cytoplasm] + Cob(I)alamin [extracellular] + H2O [cytoplasm] => ADP [cytoplasm] + Cob(I)alamin [cytoplasm] + H+ [cytoplasm] + phosphate [cytoplasm]
   Genes: unknown genes and PJDR2_RS16925 and PJDR2_RS16920

26. Cob(II)alamin transport via ABC system
   ATP [cytoplasm] + Cob(II)alamin [extracellular] + H2O [cytoplasm] => ADP [cytoplasm] + Cob(II)alamin [cytoplasm] + H+ [cytoplasm] + phosphate [cytoplasm]
   Genes: PJDR2_RS16920 and PJDR2_RS16925 and unknown gene

27. cadmium transport out via ABC system, EC 3.6.3.3, 3.6.3.46
   ATP [cytoplasm] + Cadmium [cytoplasm] + H2O [cytoplasm] => ADP [cytoplasm] + Cadmium [extracellular] + H+ [cytoplasm] + phosphate [cytoplasm]
   Genes: PJDR2_RS05950 or PJDR2_RS16930 or PJDR2_RS14065

28. cadmium transport out via antiport, reversible
   Cadmium [cytoplasm] + H+ [extracellular] + potassium [extracellular] <=> Cadmium [extracellular] + H+ [cytoplasm] + potassium [cytoplasm]
   Genes: PJDR2_RS02035

29. potassium transport via uniport reversible (facilitated diffusion)
   potassium [extracellular] <=> potassium [cytoplasm]

30. potassium proton antiporter irreversible
   H+ [extracellular] + potassium [cytoplasm] => H+ [cytoplasm] + potassium [extracellular]
   Genes: PJDR2_RS07100 or PJDR2_RS24205 or PJDR2_RS03245 or PJDR2_RS05910 or PJDR2_RS24200

31. H+/K+ Gastric/Non-Gastric P-ATPase And ABC ATPase, EC 3.6.3.10, 3.6.3.12
   ATP [cytoplasm] + H2O [cytoplasm] + potassium [extracellular] => ADP [cytoplasm] + H+ [extracellular] + potassium [cytoplasm] + phosphate [cytoplasm]
   Genes: PJDR2_RS30130 or PJDR2_RS30125 or PJDR2_RS30135

32. Zinc transport out via antiport
   H+ [extracellular] + potassium [extracellular] + Zinc [cytoplasm] <=> H+ [cytoplasm] + potassium [cytoplasm] + Zinc [extracellular]
   Genes: PJDR2_RS02035

33. zinc transport via ABC system, EC 3.6.3.5
   ATP [cytoplasm] + H2O [cytoplasm] + Zinc [extracellular] => ADP [cytoplasm] + H+ [cytoplasm] + phosphate [cytoplasm] + Zinc [cytoplasm]
   Genes: (PJDR2_RS15490 or PJDR2_RS11580) and (PJDR2_RS15495 or PJDR2_RS11585) and PJDR2_RS15500

34. cellobiose transport via PEPPyr PTS
   cellobiose [extracellular] + Phosphoenolpyruvate [cytoplasm] => 6-Phospho-beta-D-glucosyl-(1,4)-D-glucose [cytoplasm] + Pyruvate [cytoplasm]
   Genes: PJDR2_RS25690 and unknown gene

35. L-cysteinylglycine transport via ABC system
   ATP [cytoplasm] + L-cysteinylglycine [extracellular] + H2O [cytoplasm] => ADP [cytoplasm] + L-cysteinylglycine [cytoplasm] + H+ [cytoplasm] + phosphate [cytoplasm]
   Genes: PJDR2_RS24250 or PJDR2_RS29335 or PJDR2_RS20915 or PJDR2_RS26225 or PJDR2_RS18740 or PJDR2_RS01480 or PJDR2_RS01490 or PJDR2_RS20925 or PJDR2_RS29345 or PJDR2_RS18750 or PJDR2_RS29340 or PJDR2_RS01485 or PJDR2_RS18745 or PJDR2_RS24255 or PJDR2_RS26240 or PJDR2_RS01500 or PJDR2_RS29355 or PJDR2_RS24270 or PJDR2_RS15195 or PJDR2_RS03895 or PJDR2_RS18760

36. choline transport via ABC system
   ATP [cytoplasm] + Choline [extracellular] + H2O [cytoplasm] => ADP [cytoplasm] + Choline [cytoplasm] + H+ [cytoplasm] + phosphate [cytoplasm]
   Genes: PJDR2_RS08450 and unknown gene and PJDR2_RS08455 and unknown gene

37. Choline ABC transport
   ATP [cytoplasm] + Choline sulfate [extracellular] + H2O [cytoplasm] => ADP [cytoplasm] + Choline sulfate [cytoplasm] + H+ [cytoplasm] + phosphate [cytoplasm]
   Genes: PJDR2_RS08450 and PJDR2_RS08455 and unknown genes

38. CO2 Transporter via Diffusion
   CO2 [extracellular] <=> CO2 [cytoplasm]

39. cobalt transport in/out via permease (no H+)
   Co2+ [cytoplasm] <=> Co2+ [extracellular]
   Genes: PJDR2_RS24140 or PJDR2_RS31765 or PJDR2_RS22965 or PJDR2_RS16875

40. L-carnitine transport via ABC system
   ATP [cytoplasm] + L-Carnitine [extracellular] + H2O [cytoplasm] => ADP [cytoplasm] + L-Carnitine [cytoplasm] + H+ [cytoplasm] + phosphate [cytoplasm]
   Genes: unknown gene and PJDR2_RS08455 and unknown gene and PJDR2_RS08450

41. chromate transport out via proton antiport
   chromate [cytoplasm] + H+ [extracellular] <=> chromate [extracellular] + H+ [cytoplasm]
   Genes: PJDR2_RS29705

42. Crotono-betaine ABC transport
   ATP [cytoplasm] + crotonobetaine [extracellular] + H2O [cytoplasm] => ADP [cytoplasm] + crotonobetaine [cytoplasm] + H+ [cytoplasm] + phosphate [cytoplasm]
   Genes: PJDR2_RS22665 and PJDR2_RS22660 and PJDR2_RS22670

43. 2-dehydro-3-deoxy-D-gluconate transport via proton symport, reversible
   2-Dehydro-3-deoxy-D-gluconate [extracellular] + H+ [extracellular] <=> 2-Dehydro-3-deoxy-D-gluconate [cytoplasm] + H+ [cytoplasm]
   Genes: PJDR2_RS18335

44. Gemcitabine (2,2-difluorodeoxycytidine) Purine nucleoside ABC transporter
   ATP [cytoplasm] + Gemcitabine [extracellular] + H2O [cytoplasm] => ADP [cytoplasm] + Gemcitabine [cytoplasm] + H+ [cytoplasm] + phosphate [cytoplasm]

45. 2,2-Difluorodeoxyuridine export
   2,2-Difluorodeoxyuridine [cytoplasm] => 2,2-Difluorodeoxyuridine [extracellular]

46. Deoxyribose transport via ABC system
   ATP [cytoplasm] + 2-deoxy-D-ribose [extracellular] + H2O [cytoplasm] => ADP [cytoplasm] + 2-deoxy-D-ribose [cytoplasm] + H+ [cytoplasm] + phosphate [cytoplasm]
   Genes: (PJDR2_RS20085 or PJDR2_RS26780 or PJDR2_RS05055 or PJDR2_RS12205) and (PJDR2_RS20075 or PJDR2_RS26785) and (PJDR2_RS12210 or PJDR2_RS26775 or PJDR2_RS20080) and PJDR2_RS20090

47. ethanesulfonate transport via ABC system
   ATP [cytoplasm] + ethanesulfonate [extracellular] + H2O [cytoplasm] => ADP [cytoplasm] + ethanesulfonate [cytoplasm] + H+ [cytoplasm] + phosphate [cytoplasm]
   Genes: (PJDR2_RS27455 or PJDR2_RS31095 or PJDR2_RS27460 or PJDR2_RS32785 or PJDR2_RS03920) and (PJDR2_RS24775 or PJDR2_RS03915 or PJDR2_RS31110) and (PJDR2_RS03935 or PJDR2_RS32790 or PJDR2_RS27440)

48. ethanol reversible transport via proton symport
   Ethanol [extracellular] + H+ [extracellular] <=> Ethanol [cytoplasm] + H+ [cytoplasm]

49. 5-fluorocytosine transport via Faciliated Diffusion
   5-Fluorocytosine [extracellular] <=> 5-Fluorocytosine [cytoplasm]

50. iron (II) transport via ABC system
   ATP [cytoplasm] + Fe2+ [extracellular] + H2O [cytoplasm] => ADP [cytoplasm] + Fe2+ [cytoplasm] + H+ [cytoplasm] + phosphate [cytoplasm]

51. iron (III) transport via ABC system, EC 3.6.3.30
   ATP [cytoplasm] + Fe3+ [extracellular] + H2O [cytoplasm] => ADP [cytoplasm] + Fe3+ [cytoplasm] + H+ [cytoplasm] + phosphate [cytoplasm]

52. iron III transport
   Fe3+ [extracellular] => Fe3+ [cytoplasm]
   Genes: PJDR2_RS05200 and PJDR2_RS05205

53. Ferrichrome transport via ABC module
   ATP [cytoplasm] + Ferrichrome [extracellular] + H2O [cytoplasm] => ADP [cytoplasm] + Ferrichrome [cytoplasm] + H+ [cytoplasm] + phosphate [cytoplasm]
   Genes: unknown genes and PJDR2_RS29265) or (PJDR2_RS02065 and PJDR2_RS02070) or PJDR2_RS02075

54. iron (III) dicitrate transport via ABC system
   ATP [cytoplasm] + 2 Citrate [extracellular] + Fe3+ [extracellular] + H2O [cytoplasm] => ADP [cytoplasm] + 2 Citrate [cytoplasm] + Fe3+ [cytoplasm] + H+ [cytoplasm] + phosphate [cytoplasm]
   Genes: PJDR2_RS21985 or PJDR2_RS01220

55. formate transport via diffusion
   Formate [extracellular] <=> Formate [cytoplasm]

56. D-fructose transport via PEP:Pyr PTS
   D-Fructose [extracellular] + Phosphoenolpyruvate [cytoplasm] => D-Fructose 1-phosphate [cytoplasm] + Pyruvate [cytoplasm]
   Genes: unknown genes and (PJDR2_RS31285 or PJDR2_RS10265 or PJDR2_RS19160) and unknown genes

57. Galactitol transport via PEP:Pyr PTS
   galactitol [extracellular] + Phosphoenolpyruvate [cytoplasm] => Galactitol 1-phosphate [cytoplasm] + Pyruvate [cytoplasm]
   Genes: (PJDR2_RS19160 or PJDR2_RS10265 or PJDR2_RS31285) and unknown genes

58. D-galactose transport via ABC system, EC 3.6.3.17
   ATP [cytoplasm] + D-Galactose [extracellular] + H2O [cytoplasm] => ADP [cytoplasm] + D-Galactose [cytoplasm] + H+ [cytoplasm] + phosphate [cytoplasm]
   Genes: (PJDR2_RS21820 or PJDR2_RS09550) and (PJDR2_RS21815 or PJDR2_RS09555) and (PJDR2_RS21825 or PJDR2_RS05050 or PJDR2_RS09545)

59. Galactose Transport (Uniport)
   D-Galactose [extracellular] <=> D-Galactose [cytoplasm]

60. D-Galactose Transport via Proton Symport
   D-Galactose [extracellular] + 2 H+ [extracellular] => D-Galactose [cytoplasm] + 2 H+ [cytoplasm]
   Genes: PJDR2_RS06995

61. D-glucosamine transport via PEP:Pyr PTS
   D-Glucosamine [extracellular] + Phosphoenolpyruvate [cytoplasm] => D-Glucosamine 6-phosphate [cytoplasm] + Pyruvate [cytoplasm]
   Genes: unknown gene and (PJDR2_RS31285 or PJDR2_RS10265 or PJDR2_RS19160)

62. gbbtn[c] ABC transport
   ATP [cytoplasm] + gamma-butyrobetaine [extracellular] + H2O [cytoplasm] => ADP [cytoplasm] + gamma-butyrobetaine [cytoplasm] + H+ [cytoplasm] + phosphate [cytoplasm]
   Genes: PJDR2_RS22660 and PJDR2_RS22670 and PJDR2_RS22665

63. Glycoaldehydye reversible transport
   glycolaldehyde [extracellular] <=> glycolaldehyde [cytoplasm]

64. D-glucose transport via ABC system, EC 3.6.3.17
   ATP [cytoplasm] + D-glucose [extracellular] + H2O [cytoplasm] => ADP [cytoplasm] + D-glucose [cytoplasm] + H+ [cytoplasm] + phosphate [cytoplasm]
   Genes: ((PJDR2_RS31385 or PJDR2_RS10330 or PJDR2_RS01130 or PJDR2_RS13005 or PJDR2_RS18300 or PJDR2_RS04670 or PJDR2_RS23385 or PJDR2_RS28005 or PJDR2_RS20540) and (PJDR2_RS28010 or PJDR2_RS23390 or PJDR2_RS27195 or PJDR2_RS25360 or PJDR2_RS04755 or PJDR2_RS02515 or PJDR2_RS10335 or PJDR2_RS13000 or PJDR2_RS20545 or PJDR2_RS04345) and (PJDR2_RS27645 or PJDR2_RS02525 or PJDR2_RS13010 or PJDR2_RS19320 or PJDR2_RS04675 or PJDR2_RS04660 or PJDR2_RS28015 or PJDR2_RS25350 or PJDR2_RS04960 or PJDR2_RS18310 or PJDR2_RS23815 or PJDR2_RS01120 or PJDR2_RS04745 or PJDR2_RS10325 or PJDR2_RS27200 or PJDR2_RS20800 or PJDR2_RS18650)) or PJDR2_RS00855

65. D-glucose transport via PEP:Pyr PTS
   D-glucose [extracellular] + Phosphoenolpyruvate [cytoplasm] => D-Glucose 6-phosphate [cytoplasm] + Pyruvate [cytoplasm]
   Genes: unknown gene and (PJDR2_RS19160 or PJDR2_RS10265 or PJDR2_RS31285) and unknown genes

66. D-glucose transport in via proton symport
   D-glucose [extracellular] + H+ [extracellular] => D-glucose [cytoplasm] + H+ [cytoplasm]
   Genes: PJDR2_RS15370 or PJDR2_RS00625

67. L-glutamine transport via ABC system, EC 3.6.3.21
   ATP [cytoplasm] + L-glutamine [extracellular] + H2O [cytoplasm] => ADP [cytoplasm] + L-glutamine [cytoplasm] + H+ [cytoplasm] + phosphate [cytoplasm]
   Genes: unknown gene and PJDR2_RS14550 and unknown gene

68. Glycyl-L-asparagine transport via ABC system
   ATP [cytoplasm] + Glycyl-L-asparagine [extracellular] + H2O [cytoplasm] => ADP [cytoplasm] + Glycyl-L-asparagine [cytoplasm] + H+ [cytoplasm] + phosphate [cytoplasm]
   Genes: PJDR2_RS01480 or PJDR2_RS18740 or PJDR2_RS26225 or PJDR2_RS20915 or PJDR2_RS29335 or PJDR2_RS24250 or PJDR2_RS29345 or PJDR2_RS20925 or PJDR2_RS01490 or PJDR2_RS18750 or PJDR2_RS29340 or PJDR2_RS01485 or PJDR2_RS24255 or PJDR2_RS18745 or PJDR2_RS26240 or PJDR2_RS01500 or PJDR2_RS24270 or PJDR2_RS29355 or PJDR2_RS03895 or PJDR2_RS15195 or PJDR2_RS18760

69. Glycyl-L-aspartate transport via ABC system
   ATP [cytoplasm] + Glycyl-L-aspartate [extracellular] + H2O [cytoplasm] => ADP [cytoplasm] + Glycyl-L-aspartate [cytoplasm] + H+ [cytoplasm] + phosphate [cytoplasm]
   Genes: PJDR2_RS24250 or PJDR2_RS26225 or PJDR2_RS20915 or PJDR2_RS29335 or PJDR2_RS01480 or PJDR2_RS18740 or PJDR2_RS18750 or PJDR2_RS20925 or PJDR2_RS01490 or PJDR2_RS29345 or PJDR2_RS18745 or PJDR2_RS24255 or PJDR2_RS01485 or PJDR2_RS29340 or PJDR2_RS26240 or PJDR2_RS15195 or PJDR2_RS03895 or PJDR2_RS18760 or PJDR2_RS01500 or PJDR2_RS29355 or PJDR2_RS24270

70. Glycine betaine transport via ABC system
   ATP [cytoplasm] + glycine betaine [extracellular] + H2O [cytoplasm] => ADP [cytoplasm] + glycine betaine [cytoplasm] + H+ [cytoplasm] + phosphate [cytoplasm]
   Genes: (PJDR2_RS22665 and PJDR2_RS22660 and PJDR2_RS22670) or PJDR2_RS08445 or PJDR2_RS22670

71. sn-Glycerol 3-phosphate transport via ABC system, EC 3.6.3.20
   ATP [cytoplasm] + Glycerol 3-phosphate [extracellular] + H2O [cytoplasm] => ADP [cytoplasm] + Glycerol 3-phosphate [cytoplasm] + H+ [cytoplasm] + phosphate [cytoplasm]
   Genes: PJDR2_RS09615 or PJDR2_RS03520 or PJDR2_RS30495 or PJDR2_RS09610

72. Gly-Cys ABC transporter
   ATP [cytoplasm] + Gly-Cys [extracellular] + H2O [cytoplasm] => ADP [cytoplasm] + Gly-Cys [cytoplasm] + H+ [cytoplasm] + phosphate [cytoplasm]
   Genes: PJDR2_RS26225 or PJDR2_RS20915 or PJDR2_RS29335 or PJDR2_RS24250 or PJDR2_RS18740 or PJDR2_RS01480 or PJDR2_RS29345 or PJDR2_RS01490 or PJDR2_RS20925 or PJDR2_RS18750 or PJDR2_RS18745 or PJDR2_RS24255 or PJDR2_RS01485 or PJDR2_RS29340 or PJDR2_RS26240 or PJDR2_RS01500 or PJDR2_RS29355 or PJDR2_RS24270 or PJDR2_RS03895 or PJDR2_RS15195 or PJDR2_RS18760

73. Glycyl-L-glutamine transport via ABC system
   ATP [cytoplasm] + Glycyl-L-glutamine [extracellular] + H2O [cytoplasm] => ADP [cytoplasm] + Glycyl-L-glutamine [cytoplasm] + H+ [cytoplasm] + phosphate [cytoplasm]
   Genes: PJDR2_RS24250 or PJDR2_RS29335 or PJDR2_RS20915 or PJDR2_RS26225 or PJDR2_RS01480 or PJDR2_RS18740 or PJDR2_RS18750 or PJDR2_RS29345 or PJDR2_RS01490 or PJDR2_RS20925 or PJDR2_RS18745 or PJDR2_RS24255 or PJDR2_RS01485 or PJDR2_RS29340 or PJDR2_RS26240 or PJDR2_RS18760 or PJDR2_RS03895 or PJDR2_RS15195 or PJDR2_RS29355 or PJDR2_RS24270 or PJDR2_RS01500

74. Glycyl-L-glutamate transport via ABC system
   ATP [cytoplasm] + Glycyl-L-glutamate [extracellular] + H2O [cytoplasm] => ADP [cytoplasm] + Glycyl-L-glutamate [cytoplasm] + H+ [cytoplasm] + phosphate [cytoplasm]
   Genes: PJDR2_RS29335 or PJDR2_RS26225 or PJDR2_RS20915 or PJDR2_RS24250 or PJDR2_RS18740 or PJDR2_RS01480 or PJDR2_RS18750 or PJDR2_RS01490 or PJDR2_RS20925 or PJDR2_RS29345 or PJDR2_RS29340 or PJDR2_RS18745 or PJDR2_RS24255 or PJDR2_RS01485 or PJDR2_RS26240 or PJDR2_RS18760 or PJDR2_RS15195 or PJDR2_RS03895 or PJDR2_RS24270 or PJDR2_RS29355 or PJDR2_RS01500

75. Transport of Glycylleucine by the Apical Pept1 Amino Acid Transporters
   Glycylleucine [extracellular] + H+ [extracellular] => Glycylleucine [cytoplasm] + H+ [cytoplasm]
   Genes: PJDR2_RS01480 or PJDR2_RS18740 or PJDR2_RS24250 or PJDR2_RS29335 or PJDR2_RS26225 or PJDR2_RS20915 or PJDR2_RS20925 or PJDR2_RS01490 or PJDR2_RS29345 or PJDR2_RS18750 or PJDR2_RS01485 or PJDR2_RS24255 or PJDR2_RS18745 or PJDR2_RS29340 or PJDR2_RS26240 or PJDR2_RS18760 or PJDR2_RS03895 or PJDR2_RS15195 or PJDR2_RS24270 or PJDR2_RS29355 or PJDR2_RS01500

76. Glycyl-L-methionine transport via ABC system
   ATP [cytoplasm] + Glycyl-L-methionine [extracellular] + H2O [cytoplasm] => ADP [cytoplasm] + Glycyl-L-methionine [cytoplasm] + H+ [cytoplasm] + phosphate [cytoplasm]
   Genes: PJDR2_RS18740 or PJDR2_RS01480 or PJDR2_RS26225 or PJDR2_RS20915 or PJDR2_RS29335 or PJDR2_RS24250 or PJDR2_RS29345 or PJDR2_RS01490 or PJDR2_RS20925 or PJDR2_RS18750 or PJDR2_RS01485 or PJDR2_RS24255 or PJDR2_RS18745 or PJDR2_RS29340 or PJDR2_RS26240 or PJDR2_RS01500 or PJDR2_RS24270 or PJDR2_RS29355 or PJDR2_RS15195 or PJDR2_RS03895 or PJDR2_RS18760